One subsystem of AGORA2 Micrococcus luteus RIT304, a genome-scale metabolic model of Micrococcus luteus RIT304, version 2.01: 3 reactions and 6 genes.
Reactions are grouped by the subsystem they have in other AGORA2 strains.

1. Superoxide Dismutase, EC 1.15.1.1
   2 H+ + 2 superoxide → Hydrogen peroxide + O2  (cytoplasm)
   Genes: Micrococcus_luteus_RIT304__.RAST.CDS.1083

2. hydrogen peroxide reductase (thioredoxin), EC 1.11.1.7
   Hydrogen peroxide + Reduced thioredoxin → 2 H2O + Oxidized thioredoxin  (cytoplasm)
   Genes: Micrococcus_luteus_RIT304__.RAST.CDS.475 or Micrococcus_luteus_RIT304__.RAST.CDS.501 or Micrococcus_luteus_RIT304__.RAST.CDS.1908

3. Hydrogen-Peroxide:Hydrogen-Peroxide Oxidoreductase Ec:1.11.1.6
   2 Hydrogen peroxide → 2 H2O + O2  (cytoplasm)
   Genes: Micrococcus_luteus_RIT304__.RAST.CDS.905 or Micrococcus_luteus_RIT304__.RAST.CDS.2214

Genes: Micrococcus_luteus_RIT304__.RAST.CDS.1083, Micrococcus_luteus_RIT304__.RAST.CDS.475, Micrococcus_luteus_RIT304__.RAST.CDS.501, Micrococcus_luteus_RIT304__.RAST.CDS.1908, Micrococcus_luteus_RIT304__.RAST.CDS.905, Micrococcus_luteus_RIT304__.RAST.CDS.2214

Subsystem: ROS detoxification